Nucleotide Salvage Pathway in Gimesia maris DSM 8797
Subsystem of EMBL GEMs Gimesia maris DSM 8797, a genome-scale metabolic model of Gimesia maris DSM 8797. It holds 90 reactions and 44 genes.
The model file names no subsystems; reactions are grouped by the subsystem or pathway that their identifiers have in BiGG, VMH, KEGG or MetaCyc, so a group may be only a fragment of its pathway.

- AMP + ATP ⇌ 2 ADP in the cytosol. Adenylate kinase (EC 2.7.4.3), encoded by GmarT_RS23035 [WP_002648804_1].
- AMP + GTP ⇌ ADP + GDP in the cytosol. Adentylate kinase (GTP) (EC 2.7.4.4), encoded by GmarT_RS23035 [WP_002648804_1] or gmk [WP_002649009_1].
- AMP + ITP ⇌ ADP + IDP in the cytosol. Adentylate kinase (ITP), encoded by GmarT_RS23035 [WP_002648804_1].
- ATP → CAMP + Diphosphate in the cytosol. Adenylate cyclase (EC 4.6.1.1), encoded by GmarT_RS03845 [WP_002644243_1] or GmarT_RS05735 [WP_002645844_1] or WP_002648174.1 or WP_081459624.1.
- CAMP + H2O → AMP + H+ in the cytosol. 3',5'-cyclic-nucleotide phosphodiesterase (EC 3.1.4.53), encoded by GmarT_RS15770 [WP_002643517_1] or GmarT_RS26240 [WP_002644582_1].
- ATP + CMP ⇌ ADP + CDP in the cytosol. Cytidylate kinase (CMP) (EC 2.7.4.25), encoded by cmk [WP_002686317_1].
- ATP + CDP ⇌ ADP + CTP in the cytosol. Nucleoside-diphosphate kinase (ATP:CDP) (EC 2.7.4.6), encoded by ndk [WP_002647579_1].
- CTP + H2O → CDP + H+ + Phosphate in the cytosol. Nucleoside-triphosphatase (CTP) (EC 3.6.1.5), encoded by rsgA [WP_002645402_1].
- CDP + H+ + Phosphoenolpyruvate → CTP + Pyruvate in the cytosol. Pyruvate kinase(4) (EC 2.7.1.40), encoded by WP_002645452.1.
- CTP + H2O → CMP + H+ + Diphosphate in the cytosol. Nucleoside triphosphate pyrophosphorylase (ctp) (EC 3.6.1.8), encoded by GmarT_RS04260 [WP_002644153_1] or mazG [WP_002644659_1] or GmarT_RS25250 [WP_002647239_1].
- CTP + Reduced thioredoxin → DCTP + H2O + Oxidized thioredoxin in the cytosol. Ribonucleoside triphosphate reductase  CTP (EC 1.17.4.2), encoded by GmarT_RS02680 [WP_002648274_1].
- DCTP + H+ + H2O → DUTP + Ammonium in the cytosol. DCTP deaminase (EC 3.5.4.13), encoded by dcd [WP_002644650_1].
- ATP + DUDP ⇌ ADP + DUTP in the cytosol. Nucleoside-diphosphate kinase (ATP:dUDP) (EC 2.7.4.6), encoded by ndk [WP_002647579_1].
- ATP + DCDP ⇌ ADP + DCTP in the cytosol. Nucleoside-diphosphate kinase (ATP:dCDP) (EC 2.7.4.6), encoded by ndk [WP_002647579_1].
- DCTP + H2O → DCMP + H+ + Diphosphate in the cytosol. Nucleoside triphosphate pyrophosphorylase (dctp) (EC 3.6.1.65), encoded by GmarT_RS04260 [WP_002644153_1] or mazG [WP_002644659_1] or GmarT_RS25250 [WP_002647239_1].
- ATP + DCMP ⇌ ADP + DCDP in the cytosol. Cytidylate kinase (dCMP) (EC 2.7.4.25), encoded by cmk [WP_002686317_1].
- DCMP + H2O → Deoxycytidine + Phosphate in the cytosol. 5'-nucleotidase (dCMP) (EC 3.1.3.89), encoded by surE [WP_002649566_1].
- CDP + Reduced thioredoxin → DCDP + H2O + Oxidized thioredoxin in the cytosol. Ribonucleoside-diphosphate reductase (CDP) (EC 1.17.4.1), encoded by trxA [WP_002647087_1] or GmarT_RS11270 [WP_002647945_1] or (GmarT_RS04035 [WP_002644202_1] and GmarT_RS04030 [WP_002644203_1]).
- 2 GTP → 2 Diphosphate + Cyclic diguanosine monophosphate in the cytosol. Diguanylate cyclase, encoded by GmarT_RS20610 [WP_002644021_1] or GmarT_RS29270 [WP_002644941_1] or WP_002646283.1 or GmarT_RS09790 [WP_002648761_1] or GmarT_RS13400 [WP_002686315_1] or WP_052301233.1.
- GTP + H+ + H2O → Ammonium + XTP in the cytosol. GTP amine hydrolysis (spontaneous), spontaneous (no gene).
- H2O + XTP → H+ + Diphosphate + Xanthosine 5'-phosphate in the cytosol. Nucleoside triphosphate pyrophosphorylase (xtp) (EC 3.6.1.66), encoded by rdgB [WP_044238149_1].
- H2O + Xanthosine 5'-phosphate → Phosphate + Xanthosine in the cytosol. 5'-nucleotidase (XMP) (EC 3.1.3.5), encoded by surE [WP_002649566_1].
- Phosphate + Xanthosine ⇌ Alpha-D-Ribose 1-phosphate + Xanthine in the cytosol. Purine-nucleoside phosphorylase (Xanthosine) (EC 2.4.2.1), encoded by GmarT_RS08360 [WP_002644847_1].
- Adenosine + Phosphate ⇌ Adenine + Alpha-D-Ribose 1-phosphate in the cytosol. Purine-nucleoside phosphorylase (Adenosine) (EC 2.4.2.1), encoded by GmarT_RS08360 [WP_002644847_1] or GmarT_RS17130 [WP_002645177_1].
- Adenine + H+ + H2O → Hypoxanthine + Ammonium in the cytosol. Adenine deaminase (EC 3.5.4.2), encoded by GmarT_RS17860 [WP_002645560_1].
- H2O + Hypoxanthine + Nicotinamide adenine dinucleotide → H+ + Nicotinamide adenine dinucleotide - reduced + Xanthine in the cytosol. Hypoxanthine dehydrogenase (EC 1.17.1.4), encoded by GmarT_RS29000 [WP_002645002_1].
- H2O + Nicotinamide adenine dinucleotide + Xanthine → H+ + Nicotinamide adenine dinucleotide - reduced + Urate in the cytosol. Xanthine dehydrogenase (EC 1.17.1.4), encoded by GmarT_RS29000 [WP_002645002_1].
- Hypoxanthine + 5-Phospho-alpha-D-ribose 1-diphosphate → IMP + Diphosphate in the cytosol. Hypoxanthine phosphoribosyltransferase (Hypoxanthine) (EC 2.4.2.8), encoded by hpt [WP_002644929_1].
- H2O + IMP → Inosine + Phosphate in the cytosol. 5'-nucleotidase (IMP) (EC 3.1.3.5), encoded by surE [WP_002649566_1].
- H2O + Inosine → Hypoxanthine + D-Ribose in the cytosol. Inosine hydrolase (EC 3.2.2.8), encoded by WP_002648635.1.
- Inosine + Phosphate ⇌ Hypoxanthine + Alpha-D-Ribose 1-phosphate in the cytosol. Purine-nucleoside phosphorylase (Inosine) (EC 2.4.2.15), encoded by GmarT_RS08360 [WP_002644847_1].
- Deoxyinosine + Phosphate ⇌ 2-Deoxy-D-ribose 1-phosphate + Hypoxanthine in the cytosol. Purine-nucleoside phosphorylase (Deoxyinosine) (EC 2.4.2.4), encoded by GmarT_RS08360 [WP_002644847_1].
- Deoxyadenosine + Phosphate ⇌ 2-Deoxy-D-ribose 1-phosphate + Adenine in the cytosol. Purine-nucleoside phosphorylase (Deoxyadenosine) (EC 2.4.2.1), encoded by GmarT_RS08360 [WP_002644847_1].
- Deoxyguanosine + Phosphate ⇌ 2-Deoxy-D-ribose 1-phosphate + Guanine in the cytosol. Purine-nucleoside phosphorylase (Deoxyguanosine) (EC 2.4.2.4), encoded by GmarT_RS08360 [WP_002644847_1].
- Guanine + 5-Phospho-alpha-D-ribose 1-diphosphate → GMP + Diphosphate in the cytosol. Guanine phosphoribosyltransferase (EC 2.4.2.8), encoded by hpt [WP_002644929_1] or GmarT_RS02290 [WP_002647253_1].
- ATP + GMP ⇌ ADP + GDP in the cytosol. Guanylate kinase (GMP:ATP) (EC 2.7.4.8), encoded by GmarT_RS23035 [WP_002648804_1] or gmk [WP_002649009_1].
- GMP + H2O → Guanosine + Phosphate in the cytosol. 5'-nucleotidase (GMP) (EC 3.1.3.5), encoded by surE [WP_002649566_1].
- ATP + Guanosine → ADP + GMP + H+ in the cytosol. Guanosine kinase (EC 2.7.1.73), encoded by GmarT_RS01385 [WP_002646856_1].
- Guanosine + Phosphate ⇌ Guanine + Alpha-D-Ribose 1-phosphate in the cytosol. Purine-nucleoside phosphorylase (Guanosine) (EC 2.4.2.15), encoded by GmarT_RS08360 [WP_002644847_1].
- Adenine + 5-Phospho-alpha-D-ribose 1-diphosphate → AMP + Diphosphate in the cytosol. Adenine phosphoribosyltransferase (EC 2.4.2.8), encoded by GmarT_RS02290 [WP_002647253_1].
- ATP + Inosine → ADP + H+ + IMP in the cytosol. Insosine kinase (EC 2.7.1.73), encoded by GmarT_RS01385 [WP_002646856_1].
- H2O + Xanthosine → D-Ribose + Xanthine in the cytosol. Xanthosine hydrolase (EC 3.2.2.1), encoded by WP_002648635.1.
- GTP → 3',5'-Cyclic GMP + Diphosphate in the cytosol. Guanylate cyclase (EC 4.6.1.2), encoded by GmarT_RS05735 [WP_002645844_1].
- 3',5'-Cyclic GMP + H2O → GMP + H+ in the cytosol. 3',5'-cyclic-nucleotide phosphodiesterase (EC 3.1.4.35), encoded by GmarT_RS15770 [WP_002643517_1] or GmarT_RS26240 [WP_002644582_1].
- H2O + 5-Phosphoguanylyl(3->5)guanosine → 2 GMP + H+ in the cytosol. Linear diguanylate phosphodiesterase, no gene assigned.
- ATP + GDP ⇌ ADP + GTP in the cytosol. Nucleoside-diphosphate kinase (ATP:GDP) (EC 2.7.4.6), encoded by ndk [WP_002647579_1].
- ATP + UDP ⇌ ADP + UTP in the cytosol. Nucleoside-diphosphate kinase (ATP:UDP) (EC 2.7.4.6), encoded by ndk [WP_002647579_1].
- H2O + UTP → H+ + Diphosphate + UMP in the cytosol. Nucleoside triphosphate pyrophosphorylase (utp) (EC 3.6.1.8), encoded by mazG [WP_002644659_1].
- H2O + UMP → Phosphate + Uridine in the cytosol. 5'-nucleotidase (UMP) (EC 3.1.3.5), encoded by surE [WP_002649566_1].
- ATP + UMP ⇌ ADP + UDP in the cytosol. UMP kinase (EC 2.7.4.4), encoded by pyrH [WP_002645120_1] or GmarT_RS18295 [WP_002649687_1] or cmk [WP_002686317_1].
- Reduced thioredoxin + UTP → DUTP + H2O + Oxidized thioredoxin in the cytosol. Ribonucleoside triphosphate reductase  UTP (EC 1.17.4.2), encoded by GmarT_RS02680 [WP_002648274_1].
- UTP + Flavodoxin (reduced) - obsolete → DUTP + H2O + Flavodoxin (oxidized) - obsolete in the cytosol. Ribonucleoside-triphosphate reductase (UTP) (flavodoxin), no gene assigned.
- ATP + H+ + Nicotinate D-ribonucleotide ⇌ Deamino-NAD+ + Diphosphate in the cytosol. Nicotinate-nucleotide adenylyltransferase (EC 2.7.7.18), encoded by nadD [WP_002643810_1].
- CMP + H2O → Cytidine + Phosphate in the cytosol. 5'-nucleotidase (CMP) (EC 3.1.3.91), encoded by surE [WP_002649566_1].
- AMP + H2O → Adenosine + Phosphate in the cytosol. 5'-nucleotidase (AMP) (EC 3.1.3.5), encoded by surE [WP_002649566_1].
- Adenosine + H+ + H2O → Inosine + Ammonium in the cytosol. Adenosine deaminase (EC 3.5.4.4), encoded by GmarT_RS21275 [WP_002643872_1].
- H2O + ITP → H+ + IDP + Phosphate in the cytosol. Nucleoside-triphosphatase (ITP) (EC 3.6.1.5), encoded by rsgA [WP_002645402_1].
- GTP + H2O → GDP + H+ + Phosphate in the cytosol. Nucleoside-triphosphatase (GTP) (EC 3.6.5.6), encoded by rsgA [WP_002645402_1].
- GTP + H2O → GMP + H+ + Diphosphate in the cytosol. Nucleoside triphosphate pyrophosphorylase (gtp) (EC 3.6.1.8), encoded by mazG [WP_002644659_1].
- ATP + H2O → AMP + H+ + Diphosphate in the cytosol. Nucleoside triphosphate pyrophosphorylase (atp) (EC 3.6.1.8), encoded by mazG [WP_002644659_1].
- GTP + H2O → Guanosine + Inorganic triphosphate in the cytosol. Nucleoside triphosphate tripolyhydrolase, encoded by GmarT_RS14285 [WP_002646590_1].
- H+ + Phosphoenolpyruvate + UDP → Pyruvate + UTP in the cytosol. Pyruvate kinase(2) (EC 2.7.1.40), encoded by WP_002645452.1.
- GDP + H+ + Phosphoenolpyruvate → GTP + Pyruvate in the cytosol. Pyruvate kinase(3) (EC 2.7.1.40), encoded by WP_002645452.1.
- ADP + Reduced thioredoxin → DADP + H2O + Oxidized thioredoxin in the cytosol. Ribonucleoside-diphosphate reductase (ADP) (EC 1.17.4.1), encoded by trxA [WP_002647087_1] or GmarT_RS11270 [WP_002647945_1] or (GmarT_RS04035 [WP_002644202_1] and GmarT_RS04030 [WP_002644203_1]).
- ATP + DAMP ⇌ ADP + DADP in the cytosol. Deoxyadenylate kinase (EC 2.7.4.3), encoded by GmarT_RS23035 [WP_002648804_1].
- ATP + DADP ⇌ ADP + DATP in the cytosol. Nucleoside-diphosphate kinase (ATP:dADP) (EC 2.7.4.6), encoded by ndk [WP_002647579_1].
- DATP + H+ + H2O → DITP + Ammonium in the cytosol. DATP amine hydrolysis (spontaneous), spontaneous (no gene).
- DITP + H2O → DIMP + H+ + Diphosphate in the cytosol. Nucleoside triphosphate pyrophosphorylase (ditp) (EC 3.6.1.66), encoded by rdgB [WP_044238149_1].
- DIMP + H2O → Deoxyinosine + Phosphate in the cytosol. 5'-nucleotidase (dIMP), encoded by surE [WP_002649566_1].
- DATP + H2O → DAMP + H+ + Diphosphate in the cytosol. Nucleoside triphosphate pyrophosphorylase (datp) (EC 3.6.1.19), encoded by mazG [WP_002644659_1].
- DAMP + H2O → Deoxyadenosine + Phosphate in the cytosol. 5'-nucleotidase (dAMP) (EC 3.1.3.89), encoded by surE [WP_002649566_1].
- Deoxyadenosine + H+ + H2O → Deoxyinosine + Ammonium in the cytosol. Deoxyadenosine deaminase (EC 3.5.4.4), encoded by GmarT_RS21275 [WP_002643872_1].
- GDP + Reduced thioredoxin → DGDP + H2O + Oxidized thioredoxin in the cytosol. Ribonucleoside-diphosphate reductase (GDP) (EC 1.17.4.1), encoded by trxA [WP_002647087_1] or GmarT_RS11270 [WP_002647945_1] or (GmarT_RS04035 [WP_002644202_1] and GmarT_RS04030 [WP_002644203_1]).
- ATP + DGMP ⇌ ADP + DGDP in the cytosol. Deoxyguanylate kinase (dGMP:ATP) (EC 2.7.4.8), encoded by GmarT_RS23035 [WP_002648804_1] or gmk [WP_002649009_1].
- ATP + DGDP ⇌ ADP + DGTP in the cytosol. Nucleoside-diphosphate kinase (ATP:dGDP) (EC 2.7.4.6), encoded by ndk [WP_002647579_1].
- DGTP + H2O → DGMP + H+ + Diphosphate in the cytosol. Nucleoside triphosphate pyrophosphorylase (dgtp) (EC 3.6.1.19), encoded by mazG [WP_002644659_1].
- DGMP + H2O → Deoxyguanosine + Phosphate in the cytosol. 5'-nucleotidase (dGMP) (EC 3.1.3.89), encoded by surE [WP_002649566_1].
- DGTP + H2O → Deoxyguanosine + Inorganic triphosphate in the cytosol. Nucleoside triphosphate tripolyhydrolase (EC 3.1.5.1), encoded by GmarT_RS14285 [WP_002646590_1].
- Reduced thioredoxin + UDP → DUDP + H2O + Oxidized thioredoxin in the cytosol. Ribonucleoside-diphosphate reductase (UDP) (EC 1.17.4.1), encoded by trxA [WP_002647087_1] or GmarT_RS11270 [WP_002647945_1] or (GmarT_RS04035 [WP_002644202_1] and GmarT_RS04030 [WP_002644203_1]).
- ATP + DUMP ⇌ ADP + DUDP in the cytosol. Uridylate kinase (dUMP) (EC 2.7.4.9), encoded by pyrH [WP_002645120_1] or GmarT_RS18295 [WP_002649687_1] or cmk [WP_002686317_1].
- ATP + Reduced thioredoxin → DATP + H2O + Oxidized thioredoxin in the cytosol. Ribonucleoside triphosphate reductase  ATP (EC 1.17.4.2), encoded by GmarT_RS02680 [WP_002648274_1].
- GTP + Reduced thioredoxin → DGTP + H2O + Oxidized thioredoxin in the cytosol. Ribonucleoside triphosphate reductase  GTP (EC 1.17.4.2), encoded by GmarT_RS02680 [WP_002648274_1].
- ATP + DTMP ⇌ ADP + DTDP in the cytosol. DTMP kinase (EC 2.7.4.9), encoded by GmarT_RS28660 [WP_002645079_1].
- ATP + DTDP ⇌ ADP + DTTP in the cytosol. Nucleoside-diphosphate kinase (ATP:dTDP) (EC 2.7.4.6), encoded by ndk [WP_002647579_1].
- DTTP + H2O → DTMP + H+ + Diphosphate in the cytosol. Nucleoside triphosphate pyrophosphorylase (dttp) (EC 3.6.1.19), encoded by mazG [WP_002644659_1].
- DTMP + H2O → Phosphate + Thymidine in the cytosol. 5'-nucleotidase (dTMP) (EC 3.1.3.89), encoded by surE [WP_002649566_1].
- ATP + Thymidine → ADP + DTMP + H+ in the cytosol. Thymidine kinase (ATP:thymidine) (EC 2.7.1.21), no gene assigned.
- ATP + Deoxyuridine → ADP + DUMP + H+ in the cytosol. Deoxyuridine kinase (ATP:Deoxyuridine) (EC 2.7.1.21), no gene assigned.
- DUMP + H2O → Deoxyuridine + Phosphate in the cytosol. 5'-nucleotidase (dUMP) (EC 3.1.3.89), encoded by surE [WP_002649566_1].
- DUMP + 5,10-Methylenetetrahydrofolate → 7,8-Dihydrofolate + DTMP in the cytosol. Thymidylate synthase (EC 2.1.1.45), encoded by GmarT_RS25995 [WP_002644635_1].